EMBL GEMs Desulfovibrio longus DSM 6739: Methionine Metabolism
Organism: Desulfovibrio longus DSM 6739
7 reactions and 4 genes.
The model file names no subsystems; reactions are grouped by the subsystem or pathway that their identifiers have in BiGG, VMH, KEGG or MetaCyc, so a group may be only a fragment of its pathway.

1. Adenosylhomocysteinase (AHCi), EC 3.3.1.1
   S-Adenosyl-L-homocysteine + H2O ⇌ Adenosine + L-Homocysteine  (cytosol)
   Genes: WP_022660281.1

2. Methionine synthase (METS), EC 2.1.1.13
   5-Methyltetrahydrofolate + L-Homocysteine → H+ + L-Methionine + 5,6,7,8-Tetrahydrofolate  (cytosol)
   Genes: WP_022663134.1

3. Methionine adenosyltransferase (METAT), EC 2.5.1.6
   ATP + H2O + L-Methionine → S-Adenosyl-L-methionine + Phosphate + Diphosphate  (cytosol)
   Genes: WP_022660610.1

4. Methionine oxidation (spontaneous) (METOX1s)
   Hydrogen peroxide + L-Methionine → H2O + L-Methionine Sulfoxide  (cytosol)
   Genes: none (spontaneous)

5. L-methionine-S-oxide reductase (METSOXR1), EC 1.8.4.14
   L-Methionine Sulfoxide + Reduced thioredoxin → H2O + L-Methionine + Oxidized thioredoxin  (cytosol)
   Genes: WP_022663014.1

6. Methionine oxidation 2 (spontaneous) (METOX2s)
   Hydrogen peroxide + L-Methionine → H2O + L-methionine-R-sulfoxide  (cytosol)
   Genes: none (spontaneous)

7. L-methionine-R-sulfoxide reductase (METSOXR2), EC 1.8.4.14
   L-methionine-R-sulfoxide + Reduced thioredoxin → H2O + L-Methionine + Oxidized thioredoxin  (cytosol)
   Genes: WP_022663014.1